Tetrahydrofolate interconversion in Aedes aegypti

Class: One-carbon metabolism. Proteins placed by automatic annotation (unreviewed entries).

Member: glycine hydroxymethyltransferase (EC 2.1.2.1). Genes: 5574978 (A0A1S4F1X0)
  (6R)-5,10-methylene-5,6,7,8-tetrahydrofolate + glycine + H2O = (6S)-5,6,7,8-tetrahydrofolate + L-serine [RHEA:15481]
Member: methenyltetrahydrofolate cyclohydrolase (EC 3.5.4.9); formate--tetrahydrofolate ligase (EC 6.3.4.3). Genes: 5567414 (A0A6I8TSM6)
  (6R)-5,10-methenyltetrahydrofolate + H2O = (6R)-10-formyltetrahydrofolate + H(+) [RHEA:23700]
  (6S)-5,6,7,8-tetrahydrofolate + formate + ATP = (6R)-10-formyltetrahydrofolate + ADP + phosphate [RHEA:20221]
Other members. Genes: 5569213 (A0A6I8U6F0)
